One subsystem of 1588748.4 (emmamglass/ProbioticsAndWomensHealth), a genome-scale metabolic model of Megasphaera hutchinsoni: 3 reactions and 3 genes.
The model file names no subsystems; reactions are grouped by the subsystem or pathway that their identifiers have in BiGG, VMH, KEGG or MetaCyc, so a group may be only a fragment of its pathway.
Identifiers like mhw:ACT01_02120 are KEGG genes, often of other species, which seem to stand in for this genome's matching genes.

reaction | equation | compartment | EC | gene rule | PMID
5-Amino-2-oxopentanoate:2-oxoglutarate aminotransferase | imidazole acetol-phosphate + L-Glutamate <-> L-histidinol-phosphate + 2-Oxoglutarate | cytosol | 2.6.1.9 | mhw:ACT01_02120 | -
Imidazole acetaldehyde:NAD+ oxidoreductase | Imidazole acetaldehyde + H2O + NAD <-> 4-Imidazoleacetate + NADH + 2 H+ | cytosol | 1.2.1.3 | meg:DKB62_02315 | -
5-Formiminotetrahydrofolate:L-glutamate N-formiminotransferase | 5-Formiminotetrahydrofolate + L-Glutamate <-> N-Formimino-L-glutamate + Tetrahydrofolate | cytosol | 2.1.2.5 | psub:Pelsub_P2340 | -

Subsystem: Histidine metabolism